Solute transport > carrier-mediated transport > IT superfamily > putative silicon efflux transporter (LSI2)
Amborella trichopoda, MapMan bin assignment (PLAZA 5.0)

Identifier: 24.2.7.2
Parent bin: Solute transport > carrier-mediated transport > IT superfamily

Genes assigned to this bin (3):
- ATR0680G267
- ATR0222G026
- ATR0222G005
